Organism: Sphingomonas prati. Proteins placed by automatic annotation (unreviewed entries).

Other members. Genes: lspA (FHS99_000955, A0A7W9BR36)

Pathway: lipoprotein biosynthesis (signal peptide cleavage) (protein modification) in Sphingomonas prati.
